ATP-dependent chromatin remodeling - Macaca fascicularis (crab-eating macaque)
KEGG pathway mcf03082
Organism: Macaca fascicularis (crab-eating macaque) (Eukaryotes > Animals > Mammals > Primates)
Genes are placed on KEGG's reference pathway by orthology. The organism may not use every step.
Class: Genetic Information Processing > Chromosome

Genes:
* POLE3 (101867371): DNA polymerase epsilon subunit 3 [K02326; EC 2.7.7.7]
* RUVBL1 (102116128): RuvB-like 1 isoform X2 [K04499; EC 5.6.2.4]
* UCHL5 (102125403): ubiquitin carboxyl-terminal hydrolase isozyme L5 isoform X1 [K05610; EC 3.4.19.12]
* ACTG1 (101925802): actin, cytoplasmic 2 [K05692]
* 102118153: actin beta/gamma 1 [K05692]
* 102120642: actin, cytoskeletal 4-like [K05692]
* ACTB (102139853): actin, cytoplasmic 1 [K05692]
* 102145994: actin beta/gamma 1 [K05692]
* 102121501: histone deacetylase 1/2 [K06067; EC 3.5.1.98]
* HDAC1 (102125039): histone deacetylase 1 isoform X1 [K06067; EC 3.5.1.98]
* 102125090: LOW QUALITY PROTEIN: histone deacetylase 1-like [K06067; EC 3.5.1.98]
* 102132397: histone deacetylase 1/2 [K06067; EC 3.5.1.98]
* HDAC2 (102140882): histone deacetylase 2 [K06067; EC 3.5.1.98]
* TRRAP (102124421): transformation/transcription domain-associated protein isoform X5 [K08874]
* YY2 (102140242): transcription factor YY2 [K09201]
* YY1 (135964449): transcription factor YY [K09201]
* RBBP4 (101867153): histone-binding protein RBBP4 [K10752]
* H2AZ2 (102117823): histone H2A.V isoform X1 [K11251]
* 102117971: histone H2A type 1-D [K11251]
* 102118091: histone H2A type 1-J [K11251]
* 102118097: histone H2A type 1 [K11251]
* 102118844: histone H2A type 1-H-like [K11251]
* 102119981: histone H2A type 1 [K11251]
* 102120368: histone H2A type 1-B [K11251]
* MACROH2A1 (102123677): core histone macro-H2A.1 isoform X1 [K11251]
* H2AC6 (102124317): histone H2A type 1-C [K11251]
* H2AB1 (102125104): histone H2A-Bbd type 2/3 [K11251]
* H2AC1 (102127391): histone H2A type 1-A [K11251]
* H2AZ1 (102130495): histone H2A.Z [K11251]
* H2AX (102132314): histone H2AX [K11251]
* H2AJ (102132379): histone H2A.J [K11251]
* MACROH2A2 (102137182): core histone macro-H2A.2 [K11251]
* H2AC12 (102137365): histone H2A type 1-H [K11251]
* 102137997: histone H2A type 1-B [K11251]
* H2AC25 (102141626): histone H2A type 3 [K11251]
* H2AC20 (102144583): histone H2A type 2-C [K11251]
* H2AC21 (102144964): histone H2A type 2-B [K11251]
* 102146491: histone H2A.Z-like [K11251]
* 107126377: histone H2A type 1 [K11251]
* 107128022: histone H2A.Z-like [K11251]
* 107129593: histone H2A type 1 [K11251]
* 123569745: histone H2A type 2-A [K11251]
* 123571317: histone H2A-Bbd type 2/3-like [K11251]
* KAT5 (102125755): histone acetyltransferase KAT5 isoform X2 [K11304; EC 2.3.1.48]
* ING3 (102138847): inhibitor of growth protein 3 [K11319]
* EP400 (102142983): E1A-binding protein p400 [K11320; EC 5.6.2.-]
* BRD8 (101926714): bromodomain-containing protein 8 [K11321]
* EPC2 (102126527): enhancer of polycomb-like protein [K11322]
* EPC1 (102140980): enhancer of polycomb-like protein [K11322]
* DMAP1 (102143321): DNA methyltransferase 1-associated protein 1 [K11324]
* RUVBL2 (102135524): RuvB-like 2 isoform X2 [K11338; EC 5.6.2.3]
* MORF4L1 (101865446): mortality factor 4-like protein 1 [K11339]
* ACTL6A (102125932): actin-like protein 6A isoform X1 [K11340]
* YEATS4 (102141024): YEATS domain-containing protein 4 [K11341]
* MORF4L2 (101865513): mortality factor 4-like protein 2 [K11342]
* MRGBP (102116983): MRG-binding protein [K11343]
* MEAF6 (102126590): chromatin modification-related protein EAF6 [K11344]
* MBD2 (102137698): methyl-CpG-binding domain protein 2 [K11590]
* MBD3 (102127978): methyl-CpG-binding domain protein 3 [K11591]
* CHD4 (101867212): chromodomain-helicase-DNA-binding protein 4 [K11643; EC 5.6.2.-]
* SMARCA4 (101865157): transcription activator BRG1 isoform X5 [K11647; EC 5.6.2.-]
* SMARCA2 (101925399): probable global transcription activator SNF2L2 isoform X1 [K11647; EC 5.6.2.-]
* SMARCB1 (101866760): SWI/SNF-related matrix-associated actin-dependent regulator of chromatin subfamily B member 1 isoform X2 [K11648]
* SMARCC2 (102120874): SWI/SNF complex subunit SMARCC2 isoform X1 [K11649]
* SMARCC1 (102129027): SWI/SNF complex subunit SMARCC1 isoform X1 [K11649]
* SMARCD1 (101866803): SWI/SNF-related matrix-associated actin-dependent regulator of chromatin subfamily D member 1 isoform X1 [K11650]
* SMARCD3 (101926381): SWI/SNF-related matrix-associated actin-dependent regulator of chromatin subfamily D member 3 isoform X1 [K11650]
* SMARCD2 (102139063): SWI/SNF-related matrix-associated actin-dependent regulator of chromatin subfamily D member 2 [K11650]
* 123569757: SWI/SNF-related matrix-associated actin-dependent regulator of chromatin subfamily D member 2-like [K11650]
* SMARCE1 (102138193): SWI/SNF-related matrix-associated actin-dependent regulator of chromatin subfamily E member 1 isoform X1 [K11651]
* ACTL6B (102134538): actin-like protein 6B isoform X1 [K11652]
* ARID1A (102136397): AT-rich interactive domain-containing protein 1A isoform X2 [K11653]
* ARID1B (102145166): AT-rich interactive domain-containing protein 1B isoform X1 [K11653]
* SMARCA5 (101925709): SWI/SNF-related matrix-associated actin-dependent regulator of chromatin subfamily A member 5 [K11654; EC 5.6.2.-]
* BAZ1A (102132703): bromodomain adjacent to zinc finger domain protein 1A [K11655]
* CHRAC1 (102145360): chromatin accessibility complex protein 1 [K11656]
* RSF1 (102147183): remodeling and spacing factor 1 [K11657]
* BAZ1B (102142448): bromodomain adjacent to zinc finger domain protein 1B [K11658]
* RBBP7 (101926122): histone-binding protein RBBP7 [K11659]
* MTA3 (102115518): metastasis-associated protein MTA3 isoform X1 [K11660]
* MTA1 (102126584): metastasis-associated protein MTA1 isoform X1 [K11660]
* MTA2 (102142890): metastasis-associated protein MTA2 [K11660]
* SRCAP (102124576): helicase SRCAP/SWR1 [K11661; EC 5.6.2.-]
* ACTR6 (102140110): actin-related protein 6 [K11662]
* ZNHIT1 (102117687): zinc finger HIT domain-containing protein 1 [K11663]
* VPS72 (102138793): vacuolar protein sorting-associated protein 72 [K11664]
* INO80 (102128202): chromatin-remodeling ATPase INO80 [K11665; EC 5.6.2.-]
* INO80B (102132669): INO80 complex subunit B [K11666]
* INO80C (102125688): INO80 complex subunit C [K11667]
* INO80D (102124598): INO80 complex subunit D [K11668]
* INO80E (101867252): INO80 complex subunit E [K11669]
* TFPT (101866580): TCF3 fusion partner [K11670]
* NFRKB (102142655): nuclear factor related to kappa-B-binding protein [K11671]
* ACTR5 (102131747): actin-related protein 5 [K11672]
* ACTR8 (102142436): actin-related protein 8 [K11673]
* MCRS1 (102132005): microspherule protein 1 [K11674]
* BRD7 (102124818): bromodomain-containing protein 7 [K11723]
* SMARCA1 (101865868): SWI/SNF-related matrix-associated actin-dependent regulator of chromatin subfamily A member 1 [K11727; EC 5.6.2.-]
* BPTF (102143984): nucleosome-remodeling factor subunit BPTF [K11728]
* PBRM1 (102123741): protein polybromo-1 isoform X1 [K11757]
* ARID2 (102116616): AT-rich interactive domain-containing protein 2 [K11765]
* DPF2 (102142522): zinc finger protein ubi-d4 isoform X1 [K13196]
* BAZ2A (102136850): bromodomain adjacent to zinc finger domain protein 2A isoform X1 [K15224]
* SS18 (101866174): protein SSXT isoform X1 [K15623]
* SS18L1 (102138231): calcium-responsive transactivator isoform X1 [K15623]
* BRD9 (102137122): bromodomain-containing protein 9 [K22184]
* PHF10 (102117958): BRG1-associated factor 45A [K22197]
* DPF3 (102129564): zinc finger protein DPF3 [K22198]
* DPF1 (102142062): zinc finger protein neuro-d4 isoform X6 [K22198]
* GATAD2A (101925812): transcriptional repressor p66-alpha isoform X1 [K23194]
* GATAD2B (102140717): transcriptional repressor p66-beta isoform X1 [K23194]
* PHF6 (102140518): PHD finger protein 6 isoform X1 [K23310]
* BACC1 (123569444): chromatin complexes subunit BAP18 [K23406]
* BCL7C (102129799): B-cell CLL/lymphoma 7 protein [K25605]
* BCL7A (102133928): B-cell CLL/lymphoma 7 protein [K25605]
* BCL7B (102143362): B-cell CLL/lymphoma 7 protein [K25605]
* BICRA (102141413): BRD4-interacting chromatin-remodeling complex-associated protein [K25612]
* CECR2 (102122391): cat eye syndrome critical region protein 2 [K25830]
* BAZ2B (101926013): bromodomain adjacent to zinc finger domain protein 2B [K26167]
* CDK2AP1 (101866723): cyclin-dependent kinase 2-associated protein 1 [K26454]
